Methylglyoxal degradation in Duganella vulcania

Class: Secondary metabolite metabolism. Proteins placed by automatic annotation (unreviewed entries).

Sub-pathway: (R)-lactate from methylglyoxal
Step 1 of 2: lactoylglutathione lyase (EC 4.4.1.5). Genes: gloA (GTP81_06080, A0A845HFE7)
  (R)-S-lactoylglutathione = methylglyoxal + glutathione [RHEA:19069]
Step 2 of 2: hydroxyacylglutathione hydrolase (EC 3.1.2.6). Genes: gloB (GTP81_04580, A0A845HB08)
  an S-(2-hydroxyacyl)glutathione + H2O = a 2-hydroxy carboxylate + glutathione + H(+) [RHEA:21864]
